CDP-diacylglycerol biosynthesis in Cupriavidus nantongensis

Class: Phospholipid metabolism. Proteins placed by automatic annotation (unreviewed entries).

Sub-pathway: CDP-diacylglycerol from sn-glycerol 3-phosphate
Step 3 of 3: phosphatidate cytidylyltransferase (EC 2.7.7.41). Genes: A2G96_13935 (A0A142JKZ5)
  a 1,2-diacyl-sn-glycero-3-phosphate + CTP + H(+) = a CDP-1,2-diacyl-sn-glycerol + diphosphate [RHEA:16229]
